Organism: Paenibacillus psychroresistens. Proteins placed by automatic annotation (unreviewed entries).

Sub-pathway: L-cysteine from L-serine
Step 1 of 2: serine O-acetyltransferase (EC 2.3.1.30). Genes: EHS13_05340 (A0A6B8RDX7), cysE (EHS13_01015, A0A6B8RDZ0)
  L-serine + acetyl-CoA = O-acetyl-L-serine + CoA [RHEA:24560]
Step 2 of 2: cysteine synthase (EC 2.5.1.47). Genes: cysK (EHS13_01635, A0A6B8RE14), cysK (EHS13_09300, A0A6B8RH59), cysK (EHS13_25530, A0A6B8RQD6), cysK (EHS13_25275, A0A6B8RRE8)
  O-acetyl-L-serine + hydrogen sulfide = L-cysteine + acetate [RHEA:14829]

Pathway: L-cysteine biosynthesis (amino-acid biosynthesis) in Paenibacillus psychroresistens.
